# Protein homeostasis > proteolysis > serine-type peptidase activities > S8-class protease (subtilisin) families > protease (SBT1)

Organism: Vaccinium macrocarpon
Source: MapMan bin assignment (PLAZA 5.0)

Genes assigned to this bin (7):
vmacro15079, vmacro09199, vmacro17988, vmacro17362, vmacro07552, vmacro21454, vmacro17135

Identifier: 19.4.2.1.1
Parent bin: Protein homeostasis > proteolysis > serine-type peptidase activities > S8-class protease (subtilisin) families
